L-threonine biosynthesis in Streptomyces piniterrae

Class: Amino-acid biosynthesis. Proteins placed by automatic annotation (unreviewed entries).

Sub-pathway: L-threonine from L-aspartate
Step 1 of 5: aspartate kinase (EC 2.7.2.4). Genes: FCH28_34055 (A0A4U0MQ19)
  L-aspartate + ATP = 4-phospho-L-aspartate + ADP [RHEA:23776]
Step 2 of 5: aspartate-semialdehyde dehydrogenase (EC 1.2.1.11). Genes: asd (FCH28_34050, A0A4U0MQ50), asd (FCH28_11115, A0A4U0NZM0)
  L-aspartate 4-semialdehyde + phosphate + NADP(+) = 4-phospho-L-aspartate + NADPH + H(+) [RHEA:24284]
Step 3 of 5: homoserine dehydrogenase (EC 1.1.1.3). Genes: FCH28_26075 (A0A4U0MY76)
  L-homoserine + NAD(+) = L-aspartate 4-semialdehyde + NADH + H(+) [RHEA:15757]
  L-homoserine + NADP(+) = L-aspartate 4-semialdehyde + NADPH + H(+) [RHEA:15761]
Step 4 of 5: homoserine kinase (EC 2.7.1.39). Genes: thrB (FCH28_26085, A0A4U0MXX2)
  L-homoserine + ATP = O-phospho-L-homoserine + ADP + H(+) [RHEA:13985]
Step 5 of 5: threonine synthase (EC 4.2.3.1). Genes: FCH28_26080 (A0A4U0N8E2)
  O-phospho-L-homoserine + H2O = L-threonine + phosphate [RHEA:10840]
